Siroheme biosynthesis in Sphaceloma murrayae

Class: Porphyrin-containing compound metabolism. Proteins placed by automatic annotation (unreviewed entries).

Sub-pathway: precorrin-2 from uroporphyrinogen III
Step 1 of 1: uroporphyrinogen-III C-methyltransferase (EC 2.1.1.107); precorrin-2 dehydrogenase (EC 1.3.1.76). Genes: CAC42_4360 (A0A2K1QM72)
  uroporphyrinogen III + 2 S-adenosyl-L-methionine = precorrin-2 + 2 S-adenosyl-L-homocysteine + H(+) [RHEA:32459]
  precorrin-2 + NAD(+) = sirohydrochlorin + NADH + 2 H(+) [RHEA:15613]

Sub-pathway: sirohydrochlorin from precorrin-2
Step 1 of 1: precorrin-2 dehydrogenase (EC 1.3.1.76). Genes: CAC42_3359 (A0A2K1R149)
  precorrin-2 + NAD(+) = sirohydrochlorin + NADH + 2 H(+) [RHEA:15613]
